# Glycerophospholipid metabolism - Caldimonas thermodepolymerans
KEGG pathway sthm00564
Organism: Caldimonas thermodepolymerans (Prokaryotes > Bacteria > Betaproteobacteria > Caldimonas)
Derived from the reference map by orthology, which does not show that the pathway is active here.
Class: Metabolism > Lipid metabolism

Phosphatidylcholine (PC) biosynthesis, PE => PC (module M00091, complete in this genome):
(1) Phosphatidylethanolamine => Phosphatidyl-N-methylethanolamine. S-Adenosyl-L-methionine + Phosphatidylethanolamine <=> S-Adenosyl-L-homocysteine + Phosphatidyl-N-methylethanolamine (R02056, EC 2.1.1.17). Catalysed by phosphatidylethanolamine/phosphatidyl-N-methylethanolamine N-methyltransferase: IS481_14000, IS481_18115.
(2) Phosphatidyl-N-methylethanolamine => Phosphatidyl-N-dimethylethanolamine. S-Adenosyl-L-methionine + Phosphatidyl-N-methylethanolamine <=> S-Adenosyl-L-homocysteine + Phosphatidyl-N-dimethylethanolamine (R03424, EC 2.1.1.71). Catalysed by phosphatidylethanolamine/phosphatidyl-N-methylethanolamine N-methyltransferase: IS481_14000, IS481_18115.
(3) Phosphatidyl-N-dimethylethanolamine => Phosphatidylcholine. S-Adenosyl-L-methionine + Phosphatidyl-N-dimethylethanolamine <=> S-Adenosyl-L-homocysteine + Phosphatidylcholine (R01320, EC 2.1.1.71). Catalysed by phosphatidylethanolamine/phosphatidyl-N-methylethanolamine N-methyltransferase: IS481_14000, IS481_18115.

Phosphatidylethanolamine (PE) biosynthesis, PA => PS => PE (module M00093, complete in this genome):
(1) Phosphatidate => CDP-diacylglycerol. CTP + Phosphatidate <=> Diphosphate + CDP-diacylglycerol (R01799, EC 2.7.7.41). Catalysed by phosphatidate cytidylyltransferase: IS481_04880, IS481_09820.
(2) CDP-diacylglycerol => Phosphatidylserine. CDP-diacylglycerol + L-Serine <=> CMP + Phosphatidylserine (R01800, EC 2.7.8.8). Catalysed by CDP-diacylglycerol---serine O-phosphatidyltransferase: pssA (IS481_11050).
(3) Phosphatidylserine => Phosphatidylethanolamine. Phosphatidylserine <=> Phosphatidylethanolamine + CO2 (R02055, EC 4.1.1.65). Catalysed by phosphatidylserine decarboxylase: psd (IS481_03070).

Further reactions:
  1,2-Diacyl-sn-glycerol => Phosphatidate. ATP + 1,2-Diacyl-sn-glycerol <=> ADP + Phosphatidate (R02240, EC 2.7.1.107). Catalysed by diacylglycerol kinase (ATP): IS481_11635.
  Phosphatidylcholine => 1-Acyl-sn-glycero-3-phosphocholine. Phosphatidylcholine + H2O <=> 1-Acyl-sn-glycero-3-phosphocholine + Fatty acid (R01315, EC 3.1.1.4). Catalysed by phospholipase A1/A2: IS481_16250.
  Phosphatidylcholine => 2-Acyl-sn-glycero-3-phosphocholine. Phosphatidylcholine + H2O <=> 2-Acyl-sn-glycero-3-phosphocholine + Fatty acid (R01316, EC 3.1.1.32). Catalysed by phospholipase A1/A2: IS481_16250.
  sn-Glycero-3-phosphocholine => sn-Glycerol 3-phosphate + Choline. sn-Glycero-3-phosphocholine + H2O <=> Choline + sn-Glycerol 3-phosphate (R01030, EC 3.1.4.46). Catalysed by glycerophosphoryl diester phosphodiesterase: IS481_16740, ugpQ (IS481_04925).
  sn-Glycerol 3-phosphate <=> Glycerone phosphate. sn-Glycerol 3-phosphate + NAD+ <=> Glycerone phosphate + NADH + H+ (R00842, EC 1.1.1.94). Catalysed by glycerol-3-phosphate dehydrogenase (NAD(P)+): IS481_14365.
  1-Acyl-sn-glycerol 3-phosphate => Phosphatidate. Phosphatidate + CoA <=> 1-Acyl-sn-glycerol 3-phosphate + Acyl-CoA (R02241, EC 2.3.1.51). Catalysed by 1-acyl-sn-glycerol-3-phosphate acyltransferase: IS481_14390, IS481_02685.
  sn-Glycerol 3-phosphate <=> Glycerone phosphate. sn-Glycerol 3-phosphate + NADP+ <=> Glycerone phosphate + NADPH + H+ (R00844, EC 1.1.1.94). Catalysed by glycerol-3-phosphate dehydrogenase (NAD(P)+): IS481_14365.
  sn-Glycerol 3-phosphate <=> Glycerone phosphate. sn-Glycerol 3-phosphate + FAD <=> Glycerone phosphate + FADH2 (R00848, EC 1.1.5.3). Catalysed by glycerol-3-phosphate dehydrogenase: glpD (IS481_16700).
  sn-Glycerol 3-phosphate => 1-Acyl-sn-glycerol 3-phosphate. Acyl phosphate + sn-Glycerol 3-phosphate <=> 1-Acyl-sn-glycerol 3-phosphate + Orthophosphate (R12241, EC 2.3.1.275). Catalysed by acyl phosphate:glycerol-3-phosphate acyltransferase: plsY (IS481_05855).
  Phosphatidylserine => 2-Acyl-sn-glycero-3-phosphoserine. Phosphatidylserine + H2O <=> 2-Acyl-sn-glycero-3-phosphoserine + Fatty acid (R04034, EC 3.1.1.32). Catalysed by phospholipase A1/A2: IS481_16250.
  Phosphatidylethanolamine => 1-Acyl-sn-glycero-3-phosphoethanolamine. Phosphatidylethanolamine + H2O <=> 1-Acyl-sn-glycero-3-phosphoethanolamine + Fatty acid (R02053, EC 3.1.1.4). Catalysed by phospholipase A1/A2: IS481_16250.
  sn-Glycero-3-phosphoethanolamine => Ethanolamine + sn-Glycerol 3-phosphate. sn-Glycero-3-phosphoethanolamine + H2O <=> Ethanolamine + sn-Glycerol 3-phosphate (R01470, EC 3.1.4.46). Catalysed by glycerophosphoryl diester phosphodiesterase: IS481_16740, ugpQ.
  Phosphatidylethanolamine => 2-Acyl-sn-glycero-3-phosphoethanolamine. Phosphatidylethanolamine + H2O <=> 2-Acyl-sn-glycero-3-phosphoethanolamine + Fatty acid (R02054, EC 3.1.1.32). Catalysed by phospholipase A1/A2: IS481_16250.
  CDP-diacylglycerol => Phosphatidylglycerophosphate. CDP-diacylglycerol + sn-Glycerol 3-phosphate <=> CMP + Phosphatidylglycerophosphate (R01801, EC 2.7.8.5). Catalysed by CDP-diacylglycerol---glycerol-3-phosphate 3-phosphatidyltransferase: pgsA (IS481_07560).
  Phosphatidylglycerophosphate => Phosphatidylglycerol. Phosphatidylglycerophosphate + H2O <=> Phosphatidylglycerol + Orthophosphate (R02029, EC 3.1.3.27). Catalysed by phosphatidylglycerophosphatase A: IS481_01725.
  Phosphatidylglycerol => Cardiolipin. 2 Phosphatidylglycerol <=> Cardiolipin + Glycerol (R07390, EC 2.7.8.-). Catalysed by cardiolipin synthase A/B: clsB (IS481_05160), clsB (IS481_06390).

Modules complete in this genome:
  Phosphatidylcholine (PC) biosynthesis, PE => PC (M00091)
  Phosphatidylethanolamine (PE) biosynthesis, PA => PS => PE (M00093)
